Organism: Salinicola corii. Proteins placed by automatic annotation (unreviewed entries).

Sub-pathway: (R)-lactate from methylglyoxal
Step 2 of 2: hydroxyacylglutathione hydrolase (EC 3.1.2.6). Genes: gloB (F0A16_07685, A0A640WG26)
  an S-(2-hydroxyacyl)glutathione + H2O = a 2-hydroxy carboxylate + glutathione + H(+) [RHEA:21864]

Not placed at a step:
Other members. Genes: gloA (F0A16_10495, A0A640WDT9)

Pathway: methylglyoxal degradation (secondary metabolite metabolism) in Salinicola corii.
